Pathway: Lysosome - Lacticaseibacillus parahuelsenbergensis
KEGG pathway lpah04142
Organism: Lacticaseibacillus parahuelsenbergensis (Prokaryotes > Bacteria > Bacilli > Lacticaseibacillus)
Projected from a reference pathway through KEGG orthologs, so not all of it need apply to this organism.
Only part of this genome's gene assignments is listed here.
Class: Cellular Processes > Transport and catabolism

[Genes]
- uidA (LACPH_000043): beta-glucuronidase [K01195; EC 3.2.1.31]
- LACPH_002453: TMEM175 family protein [K24915]
